Degradation of flavonoids - Endozoicomonas montiporae
KEGG pathway emp00946
Organism: Endozoicomonas montiporae (Prokaryotes > Bacteria > other Gammaproteobacteria > Endozoicomonas)
The steps and any description are KEGG's general ones. This genome's genes are matched to them by orthology.
Class: Metabolism > Biosynthesis of other secondary metabolites

Flavonoids are polyphenolic compounds with the C6-C3-C6 skeleton structure. Natural flavonoids, including their O-glycoside and C-glycoside forms, are synthesized as plant secondary metabolites and thus ubiquitously found in foods of plant origin. Because of the potential health benefits of dietary flavonoids, there has been much interest in characterizing the involvement of gut microbiome and identifying key metabolites and their interactions. For example, equol metabolized from soy products is known to have estrogenic activity.

Reactions:
- Daidzin => Daidzein. Daidzin + H2O <=> Daidzein + beta-D-Glucose (R13051, EC 3.2.1.21). Catalysed by beta-glucosidase: bglX1 (EZMO1_0683), bglX2 (EZMO1_0848), bglX3 (EZMO1_4772).
- Genistin => Genistein. Genistin + H2O <=> Genistein + beta-D-Glucose (R13052, EC 3.2.1.21). Catalysed by beta-glucosidase: bglX1, bglX2, bglX3.
- Isoquercitrin => Quercetin. Isoquercitrin + H2O <=> Quercetin + beta-D-Glucose (R13065, EC 3.2.1.21). Catalysed by beta-glucosidase: bglX1, bglX2, bglX3.
- Naringenin 7-O-beta-D-glucoside => Naringenin. Naringenin 7-O-beta-D-glucoside + H2O <=> Naringenin + beta-D-Glucose (R13081, EC 3.2.1.21). Catalysed by beta-glucosidase: bglX1, bglX2, bglX3.
